# External stimuli response > virus > tobamovirus multiplication > replication host factor (TOM2A)

Organism: Setaria viridis
Source: MapMan bin assignment (PLAZA 5.0)

Genes assigned to this bin (1):
- LOC117839955 (tobamovirus multiplication protein 2A)

Identifier: 26.11.2.2
Parent bin: External stimuli response > virus > tobamovirus multiplication
